Organism: Schistosoma margrebowiei. Proteins placed by automatic annotation (unreviewed entries).

Other members. Genes: SMRZ_LOCUS20946 (A0A183MY21), SMRZ_LOCUS22251 (A0A183N1S6)

Pathway: heparin biosynthesis (glycan metabolism) in Schistosoma margrebowiei.
